Organism: Brassica oleracea
Source: MapMan bin assignment (PLAZA 5.0)

HDA9-PWR complex (4):
BolC9t54001H BolC7t45201H BolC3t19205H BolC8t50370H

SNL-HDA19 complex (21):
BolC1t03619H BolC1t05736H BolC1t05951H BolC2t06677H BolC2t09259H BolC3t12968H BolC3t13287H BolC3t15361H BolC3t18606H BolC3t18610H BolC4t22280H BolC4t24149H BolC5t29610H BolC5t30478H BolC6t38755H BolC6t39465H BolC6t39942H BolC8t49565H BolC8t51826H BolC9t53830H BolC9t59599H

Subgroup 3 (8):
BolC8t49955H, BolC3t19205H, BolC8t52529H, BolC3t18606H, BolC1t05736H, BolC9t53830H, BolC8t49958H, BolC3t18610H

MapMan bin: Chromatin organisation > post-translational histone modification > histone deacetylation > HD1 histone deacetylase family > class-I histone deacetylase activities
Identifier: 12.3.2.1.1
Parent bin: Chromatin organisation > post-translational histone modification > histone deacetylation > HD1 histone deacetylase family
Child terms with annotated genes: Chromatin organisation > post-translational histone modification > histone deacetylation > HD1 histone deacetylase family > class-I histone deacetylase activities > HDA9-PWR deacetylation complex (4); Chromatin organisation > post-translational histone modification > histone deacetylation > HD1 histone deacetylase family > class-I histone deacetylase activities > SNL-HDA19 histone deacetylase complex (21); Chromatin organisation > post-translational histone modification > histone deacetylation > HD1 histone deacetylase family > class-I histone deacetylase activities > histone deacetylase (HDA8) (8)
